A KEGG organism pathway
Organism: Rheinheimera sp. D18 (Prokaryotes > Bacteria > other Gammaproteobacteria > Rheinheimera)
Derived from the reference map by orthology, which does not show that the pathway is active here.

## Interactions and regulation (reference wiring, genes placed by orthology)
  Key: -> activation, -| inhibition, => induced expression, =| repressed expression, --- binding, -+- dissociation, ..> indirect effect, -/- lost interaction, ... state change.
  C18G peptide -> E0Z06_08705 [phoQ]
  E0Z06_08705 [phoQ] -> E0Z06_08700 [phoP]
  E0Z06_05135 [sapA] --- E0Z06_05130 [sapB]
  E0Z06_11715 [cpxA] -> E0Z06_11710 [cpxR]
  E0Z06_11710 [cpxR] => E0Z06_12295 [amiABC]; E0Z06_01530 [degP]; E0Z06_15260 [dsbA]/E0Z06_15265 [dsbA]; E0Z06_15290 [PPIA]/E0Z06_03770 [PPIA]
  E0Z06_05120 [sapD] --- E0Z06_05130 [sapB]
  E0Z06_05115 [sapF] --- E0Z06_05125 [sapC]
  E0Z06_13685 [acrA]/E0Z06_05390 [acrA] --- E0Z06_13680 [acrB]/E0Z06_05385 [acrB]
  the complex of E0Z06_13685 [acrA]/E0Z06_05390 [acrA] + E0Z06_13680 [acrB]/E0Z06_05385 [acrB] --- tolC
  E0Z06_11460 [lpxA] -> KDO2-lipid A

## Genes
  E0Z06_08705: GHKL domain-containing protein [K07637; EC 2.7.13.3]
  E0Z06_08700: response regulator transcription factor [K07660]
  E0Z06_04355: phosphoethanolamine--lipid A transferase [K03760; EC 2.7.8.43]
  E0Z06_05135: ABC transporter substrate-binding protein [K19226]
  E0Z06_05130: ABC transporter permease [K19227]
  E0Z06_05125: ABC transporter permease subunit [K19228]
  E0Z06_05120: ATP-binding cassette domain-containing protein [K19229]
  E0Z06_05115: ATP-binding cassette domain-containing protein [K19230]
  E0Z06_11715: HAMP domain-containing protein [K07640; EC 2.7.13.3]
  E0Z06_11710: response regulator transcription factor [K07662]
  E0Z06_12295: AMIN domain-containing protein [K01448; EC 3.5.1.28]
  E0Z06_01530: DegQ family serine endoprotease [K04771; EC 3.4.21.107]
  E0Z06_15260: thiol:disulfide interchange protein DsbA/DsbL [K03673; EC 1.8.4.15]
  E0Z06_15265: thiol:disulfide interchange protein DsbA/DsbL [K03673; EC 1.8.4.15]
  E0Z06_15290: GlyGly-CTERM sorting domain-containing protein [K03767; EC 5.2.1.8]
  E0Z06_03770: peptidyl-prolyl cis-trans isomerase [K03767; EC 5.2.1.8]
  E0Z06_13685: efflux RND transporter periplasmic adaptor subunit [K03585]
  E0Z06_05390: efflux RND transporter periplasmic adaptor subunit [K03585]
  E0Z06_13680: efflux RND transporter permease subunit [K18138]
  E0Z06_05385: efflux RND transporter permease subunit [K18138]
  tolC (E0Z06_01945): outer membrane channel protein TolC [K12340]
  E0Z06_11460: acyl-ACP--UDP-N-acetylglucosamine O-acyltransferase [K00677; EC 2.3.1.129]

Name of this pathway: Cationic antimicrobial peptide (CAMP) resistance - Rheinheimera sp. D18
KEGG pathway rhh01503
Class: Human Diseases > Drug resistance: antimicrobial
